AGORA2 Escherichia coli ERR2221227: Ubiquinone and other terpenoid-quinone biosynthesis
Organism: Escherichia coli ERR2221227
28 reactions and 15 genes.

1. oxidoreductase, EC 1.14.13.-
   2-Octaprenyl-3-methyl-6-methoxy-1,4-benzoquinone + NADPH + O2 → H2O + NADP+ + 2-Octaprenyl-3-methyl-5-hydroxy-6-methoxy-1,4-benzoquinone  (cytosol)
   Genes: ERR2221227.contigs.RAST.CDS.2622

2. 3-demethylubiquinone-9 3-o-methyltransferase, EC 2.1.1.64
   S-Adenosyl-L-methionine + 2-Octaprenyl-3-methyl-5-hydroxy-6-methoxy-1,4-benzoquinone ⇌ S-Adenosyl-L-homocysteine + Ubiquinone-8  (cytosol)
   Genes: ERR2221227.contigs.RAST.CDS.4766

3. S-adenosylmethione,2-demthylmenaquinone methyltransferase (menaquinone 7)
   S-Adenosyl-L-homocysteine + Menaquinol 7 + NADP+ → 2-Demethylmenaquinone 7 + S-Adenosyl-L-methionine + NADPH  (cytosol)

4. 1,4-dihydroxy-2-naphthoate polyprenyltransferase, EC 2.5.1.74
   2-Demethylmenaquinone 7 + CO2 + NADH + Diphosphate → 1,4-Dihydroxy-2-naphthoate + all-trans-Heptaprenyl diphosphate + NAD+  (cytosol)

5. 1,4-dihydroxy-2-naphthoate octaprenyltransferase
   1,4-Dihydroxy-2-naphthoate + all-trans-Octaprenyl diphosphate → 2-Demethylmenaquinone 8 + CO2 + H+ + Diphosphate  (cytosol)

6. S-adenosylmethione:2-demthylmenaquinone methyltransferase (menaquinone 8)
   2-Demethylmenaquinone 8 + S-Adenosyl-L-methionine ⇌ S-Adenosyl-L-homocysteine + H+ + Menaquinone 8  (cytosol)

7. 1,4-dihydroxy-2-naphthoate octaprenyltransferase, EC 2.5.1.74
   1,4-Dihydroxy-2-naphthoate + H+ + all-trans-Octaprenyl diphosphate → 2-Demethylmenaquinol 8 + CO2 + Diphosphate  (cytosol)

8. S-adenosylmethione:2-demthylmenaquinole methyltransferase (menaquinone 8), EC 2.1.1.163
   2-Demethylmenaquinol 8 + S-Adenosyl-L-methionine → S-Adenosyl-L-homocysteine + H+ + Menaquinol 8  (cytosol)

9. 3-Dimethylubiquinonol 3-methyltransferase, EC 2.1.1.64
   2-Octaprenyl-3-methyl-5-hydroxy-6-methoxy-1,4-benzoquinol + S-Adenosyl-L-methionine → S-Adenosyl-L-homocysteine + H+ + Ubiquinol-8  (cytosol)

10. 2-octaprenyl-6-hydroxyphenol methylase, EC 2.1.1.222, 2.1.1.64
   2-Octaprenyl-6-hydroxyphenol + S-Adenosyl-L-methionine → 2-Octaprenyl-6-methoxyphenol + S-Adenosyl-L-homocysteine + H+  (cytosol)
   Genes: ERR2221227.contigs.RAST.CDS.4766

11. 2-octaprenyl-6-methoxyphenol hydroxylase, EC 1.14.13.-
   2-Octaprenyl-6-methoxyphenol + O2 → 2-Octaprenyl-6-methoxy-1,4-benzoquinone + H2O  (cytosol)
   Genes: ERR2221227.contigs.RAST.CDS.3527

12. 2-octaprenyl-6-methoxyphenol hydroxylase (anaerobic), EC 1.14.13.-
   2-Octaprenyl-6-methoxyphenol + 2 ATP + 3 H2O + NAD+ → 2-Octaprenyl-6-methoxy-1,4-benzoquinol + 2 ADP + 3 H+ + NADH + 2 phosphate  (cytosol)

13. 2-Octaprenyl-6-methoxy-benzoquinol methylase, EC 2.1.1.201
   2-Octaprenyl-6-methoxy-1,4-benzoquinol + S-Adenosyl-L-methionine → 2-Octaprenyl-3-methyl-6-methoxy- 1,4-benzoquinol + S-Adenosyl-L-homocysteine + H+  (cytosol)

14. 2-Octaprenyl-3-methyl-6-methoxy-1,4-benzoquinol hydroxylase (anaerobic), EC 1.14.13.-
   2-Octaprenyl-3-methyl-6-methoxy- 1,4-benzoquinol + 2 ATP + 3 H2O + NAD+ → 2-Octaprenyl-3-methyl-5-hydroxy-6-methoxy-1,4-benzoquinol + 2 ADP + 3 H+ + NADH + 2 phosphate  (cytosol)

15. Chorismate pyruvate lyase, EC 4.1.3.40
   chorismate → 4-hydroxybenzoate + Pyruvate  (cytosol)
   Genes: ERR2221227.contigs.RAST.CDS.1212

16. Hydroxybenzoate octaprenyltransferase, EC 2.5.1.39
   4-hydroxybenzoate + all-trans-Octaprenyl diphosphate → 3-Octaprenyl-4-hydroxybenzoate + Diphosphate  (cytosol)
   Genes: ERR2221227.contigs.RAST.CDS.1213

17. Octaprenyl-hydroxybenzoate decarboxylase, EC 4.1.1.-
   3-Octaprenyl-4-hydroxybenzoate + H+ → 2-Octaprenylphenol + CO2  (cytosol)
   Genes: ERR2221227.contigs.RAST.CDS.3717 or ERR2221227.contigs.RAST.CDS.4846

18. R04987, EC 1.14.13.-
   2-Octaprenylphenol + H+ + NADPH + O2 → 2-Octaprenyl-6-hydroxyphenol + H2O + NADP+  (cytosol)
   Genes: ERR2221227.contigs.RAST.CDS.3711

19. 2-Octaprenylphenol hydroxylase (anaerobic)
   2-Octaprenylphenol + 2 ATP + 3 H2O + NAD+ → 2-Octaprenyl-6-hydroxyphenol + 2 ADP + 3 H+ + NADH + 2 phosphate  (cytosol)

20. 2 succinyl 6 hydroxy 2 4 cyclohexadiene 1 carboxylate synthase, EC 4.2.99.20, 2.2.1.9
   2-Oxoglutarate + H+ + Isochorismate ⇌ 2-Succinyl-6-hydroxy-2,4-cyclohexadiene-1-carboxylate + CO2 + Pyruvate  (cytosol)

21. O-succinylbenzoate-CoA synthase, EC 4.2.1.-
   2-Succinyl-6-hydroxy-2,4-cyclohexadiene-1-carboxylate → H2O + o-Succinylbenzoate  (cytosol)
   Genes: ERR2221227.contigs.RAST.CDS.4798

22. o-succinylbenzoate-CoA ligase, EC 6.2.1.26
   ATP + CoA + o-Succinylbenzoate → AMP + Diphosphate + O-Succinylbenzoyl-CoA  (cytosol)
   Genes: ERR2221227.contigs.RAST.CDS.4797

23. 1,4-dihydroxy-2-naphthoyl-CoA synthase
   H+ + O-Succinylbenzoyl-CoA → 1,4-Dihydroxy-2-naphthoyl-CoA + H2O  (cytosol)
   Genes: ERR2221227.contigs.RAST.CDS.4799

24. 1,4-dihydroxy-2-naphthoyl-CoA hydrolase
   1,4-Dihydroxy-2-naphthoyl-CoA + H2O → CoA + 1,4-Dihydroxy-2-naphthoate + H+  (cytosol)

25. naphthoate synthase, EC 4.1.3.36
   O-Succinylbenzoyl-CoA → CoA + 1,4-Dihydroxy-2-naphthoate  (cytosol)
   Genes: ERR2221227.contigs.RAST.CDS.4799

26. isochorismate synthase, EC 5.4.99.6
   chorismate ⇌ Isochorismate  (cytosol)
   Genes: ERR2221227.contigs.RAST.CDS.4802 or ERR2221227.contigs.RAST.CDS.2560 or ERR2221227.contigs.RAST.CDS.4802

27. 2-succinyl-5-enolpyruvyl-6-hydroxy-3-cyclohexene-1-carboxylic-acid synthase, EC 2.2.1.9
   2-Oxoglutarate + H+ + Isochorismate → 2-Succinyl-5-enolpyruvyl-6-hydroxy-3-cyclohexene-1-carboxylate + CO2  (cytosol)
   Genes: ERR2221227.contigs.RAST.CDS.4801

28. 2-succinyl-6-hydroxy-2,4-cyclohexadiene-1-carboxylate synthase, EC 4.2.99.20
   2-Succinyl-5-enolpyruvyl-6-hydroxy-3-cyclohexene-1-carboxylate → 2-Succinyl-6-hydroxy-2,4-cyclohexadiene-1-carboxylate + Pyruvate  (cytosol)
   Genes: ERR2221227.contigs.RAST.CDS.4800